Glycogen biosynthesis in Micromonospora phaseoli

Class: Glycan biosynthesis. Proteins placed by automatic annotation (unreviewed entries).

Member: glucose-1-phosphate adenylyltransferase (EC 2.7.7.27). Genes: glgC (SAMN05443287_101654, A0A1H6SP71)
  alpha-D-glucose 1-phosphate + ATP + H(+) = ADP-alpha-D-glucose + diphosphate [RHEA:12120]
Other members. Genes: glgB (SAMN05443287_101651, A0A1H6SNJ5)
